Organism: Chondrus crispus. Proteins placed by automatic annotation (unreviewed entries).

Member: 15-cis-phytoene desaturase (EC 1.3.5.5). Genes: CHC_T00009492001 (R7QC28)
  2 a plastoquinone + 15-cis-phytoene = 9,9',15-tri-cis-zeta-carotene + 2 a plastoquinol [RHEA:30287]
Member: 9,9'-di-cis-zeta-carotene desaturase (EC 1.3.5.6). Genes: CHC_T00008407001 (R7Q589)
  9,9'-di-cis-zeta-carotene + 2 a quinone = 7,7',9,9'-tetra-cis-lycopene + 2 a quinol [RHEA:30955]
Member: prolycopene isomerase (EC 5.2.1.13). Genes: CHC_T00008475001 (R7QGA1), crtISO (A0A2D2AH47)
  7,7',9,9'-tetra-cis-lycopene = all-trans-lycopene [RHEA:30971]

Pathway: lycopene biosynthesis (carotenoid biosynthesis) in Chondrus crispus.
